Glycerolipid metabolism in Desulfatibacillum alkenivorans (strain AK-01)
Subsystem of Path2Models BMID000000140925, a genome-scale metabolic model of Desulfatibacillum alkenivorans (strain AK-01). It holds 13 reactions and 14 genes.
The model assigns no subsystems; reactions are grouped by the KEGG pathway of their KEGG reaction, so a group may be only a fragment of its pathway. Arrows are two-way because the pipeline did not curate directions.

1. triacylglycerol acylhydrolase (MNXR32817_i), EC 3.1.1.3, 3.1.1.34, 3.1.1.79
   H2O + a triacylglycerol ⇌ H(+) + 1,2-diacyl-sn-glycerol + fatty acid anion  (intracellular)
   Genes: Dalk_4748
   KEGG R01369, R02250

2. 1,2-diacyl-sn-glycerol acylhydrolase (MNXR26420_i), EC 3.1.1.-, 3.1.1.3, 3.1.1.79
   H2O + 1,2-diacyl-sn-glycerol ⇌ H(+) + a monoacylglycerol + fatty acid anion  (intracellular)
   Genes: Dalk_4748
   KEGG R02687, R05209

3. acyl-CoA:1,2-diacyl-sn-glycerol O-acyltransferase (MNXR5828_i), EC 2.3.1.20
   CoA + a triacylglycerol ⇌ acyl-CoA + 1,2-diacyl-sn-glycerol  (intracellular)
   Genes: Dalk_4748
   KEGG R02251

4. ATP:1,2-diacylglycerol 3-phosphotransferase (MNXR1417_i), EC 2.7.1.107
   H(+) + a 1,2-diacylglycerol-3-phosphate + ADP ⇌ ATP + 1,2-diacyl-sn-glycerol  (intracellular)
   Genes: MetaCyc_GHP2_802_MONOMER
   KEGG R02240

5. acyl-CoA:1-acyl-sn-glycerol-3-phosphate 2-O-acyltransferase (MNXR7806_i), EC 2.3.1.51
   a 1,2-diacylglycerol-3-phosphate + CoA ⇌ 1-acyl-sn-glycerol 3-phosphate + acyl-CoA  (intracellular)
   Genes: Dalk_1076 or Dalk_3893 or MetaCyc_GHP2_3942_MONOMER
   KEGG R02241

6. acyl-CoA:sn-glycerol-3-phosphate 1-O-acyltransferase (MNXR6027_i), EC 2.3.1.15
   CoA + 1-acyl-sn-glycerol 3-phosphate ⇌ acyl-CoA + sn-glycerol 3-phosphate(2-)  (intracellular)
   Genes: Dalk_0959 or Dalk_3166 or MetaCyc_GHP2_965_MONOMER
   KEGG R00851

7. ATP:glycerol 3-phosphotransferase (MNXR2771_i), EC 2.7.1.30
   H(+) + sn-glycerol 3-phosphate(2-) + ADP ⇌ ATP + alditol  (intracellular)
   Genes: Dalk_2599 or MetaCyc_GHP2_2625_MONOMER
   KEGG R00847

8. glycerol:NAD+ 2-oxidoreductase (MNXR2755_i), EC 1.1.1.1, 1.1.1.14, 1.1.1.287, 1.1.1.6, 1.1.99.22
   H(+) + NADH(2-) + glycerone ⇌ NAD(+) + alditol  (intracellular)
   Genes: Dalk_0861 or MetaCyc_GHP2_867_MONOMER
   KEGG R01034

9. glycerol:NADP+ 2-oxidoreductase (glycerone-forming) (MNXR6857_i), EC 1.1.1.-, 1.1.1.156
   H(+) + glycerone + NADPH ⇌ NADP(+) + alditol  (intracellular)
   Genes: Dalk_0861
   KEGG R01039

10. sn-glycerol-3-phosphate phosphohydrolase (MNXR2452_i), EC 3.1.3.21
   H2O + sn-glycerol 3-phosphate(2-) ⇌ alditol + phosphate  (intracellular)
   Genes: Dalk_2599
   KEGG R00841

11. glycerol hydro-lyase (3-hydroxypropanal-forming) (MNXR7130_i), EC 4.2.1.30
   alditol ⇌ 3-hydroxypropanal + H2O  (intracellular)
   Genes: MetaCyc_GHP2_5064_MONOMER
   KEGG R01047

12. propane-1,3-diol:NAD+ 1-oxidoreductase (MNXR7174_i), EC 1.1.1.202
   H(+) + NADH(2-) + 3-hydroxypropanal ⇌ propane-1,3-diol + NAD(+)  (intracellular)
   Genes: MetaCyc_GHP2_1496_MONOMER
   KEGG R03119

13. ATP:glycerone phosphotransferase (MNXR1537_i), EC 2.7.1.29
   H(+) + ADP + glycerone phosphate ⇌ ATP + glycerone  (intracellular)
   KEGG R01011